Organism: Danio rerio

Receptors in cell-cell communication lists:
1. [this ligand]: listed by ConnectomeDB2025; inferred from the human pair; PMID 20679223, 25171406, 35253643

Ligand: pcdh1gb2